Pathway: Two-component system - Methylocystis iwaonis
KEGG pathway miwa02020
Organism: Methylocystis iwaonis (Prokaryotes > Bacteria > Alphaproteobacteria > Methylocystis)
Derived from the reference map by orthology, which does not show that the pathway is active here.
Class: Environmental Information Processing > Signal transduction

Interactions and regulation (reference wiring, genes placed by orthology):
* Orthophosphate is linked to phoR (relation type not given).
* phoR activates phoB by phosphorylation.
* Potassium cation is linked to SS37A_19530 [envZ] (relation type not given).
* SS37A_19530 [envZ] activates SS37A_19540 [ompR] by phosphorylation.
* Potassium cation activates SS37A_30590 [kdpD].
* SS37A_30590 [kdpD] activates SS37A_30580 [kdpE] by phosphorylation.
* SS37A_30580 [kdpE] induces expression of kdpA, kdpB and kdpC.
* glnD activates SS37A_29580 [glnB].
* SS37A_29580 [glnB] activates ntrB.
* ntrB activates ntrC by phosphorylation.
* ntrC induces expression of glnA.
* Nitrogen is linked to ntrB and ntrY (relation type not given).
* ntrY activates ntrX by phosphorylation.
* ntrX induces expression of nifA.
* Hydrogen is linked to the complex of SS37A_14300 [hupU] + SS37A_14290 [hupV] (relation type not given).
* SS37A_33410 [chvG] activates SS37A_33400 [chvI] by phosphorylation.
* The complex of cheA/SS37A_29200 [cheA] + SS37A_00240 [mcp] group (SS37A_00240 [mcp], SS37A_05100 [mcp], SS37A_05110 [mcp], SS37A_12610 [mcp], SS37A_20830 [mcp], SS37A_21060 [mcp], SS37A_23960 [mcp]) + cheW/SS37A_29190 [cheW] activates cheYI/cheY/SS37A_05570 [cheY] and cheB_1 group (cheB_1, cheB_2, SS37A_35810 [cheB], SS37A_35830 [cheBR], SS37A_39890 [cheBR], SS37A_39970 [cheBR]) by phosphorylation.
* cheB_1 group inhibits SS37A_00240 [mcp] group by demethylation.
* cheR group (cheR, cheR1, SS37A_35830 [cheBR], SS37A_39890 [cheBR], SS37A_39970 [cheBR]) activates SS37A_00240 [mcp] group by methylation.
* SS37A_12870 [divJ] activates pleD and SS37A_11200 [divK] by phosphorylation.
* SS37A_11200 [divK] activates SS37A_12710 [pleC]/SS37A_30010 [pleC].
* SS37A_11200 [divK] indirectly inhibits SS37A_15720 [cckA].
* SS37A_15720 [cckA] activates SS37A_29210 [chpT] by phosphorylation.
* SS37A_29210 [chpT] inhibits SS37A_18300 [cpdR] by phosphorylation.
* SS37A_29210 [chpT] activates SS37A_29160 [ctrA] by phosphorylation.
* SS37A_12710 [pleC]/SS37A_30010 [pleC] activates pleD by phosphorylation.
* pleD is linked to 3',5'-Cyclic diGMP (relation type not given).
* Oxygen is linked to fixL/SS37A_17310 [fixL]/SS37A_24790 [fixL] (relation type not given).
* fixL/SS37A_17310 [fixL]/SS37A_24790 [fixL] activates fixJ/SS37A_30240 [fixJ] by phosphorylation.
* fixJ/SS37A_30240 [fixJ] induces expression of nifA.
* SS37A_27410 [regB] activates regR by phosphorylation.
* regR induces expression of cycA, nifA, petA, SS37A_15180 [CYTB], SS37A_15190 [CYC1], fixN, fixO, ccoQ, fixP, cydA_1/cydA_2/cioA and cydB_1/cydB_2/cioB.

Genes:
* phoR (SS37A_00400): two-component sensor histidine kinase [K07636; EC 2.7.13.3]
* phoB (SS37A_00340): DNA-binding response regulator [K07657]
* pstS_1 (SS37A_00390): phosphate-binding protein PstS [K02040]
* pstS_2 (SS37A_21540): phosphate-binding protein PstS [K02040]
* SS37A_19530: two-component sensor histidine kinase [K07638; EC 2.7.13.3]
* SS37A_19540: DNA-binding response regulator [K07659]
* degP (SS37A_04220): serine protease [K04771; EC 3.4.21.107]
* SS37A_12670: serine peptidase [K04771; EC 3.4.21.107]
* SS37A_22530: serine protease [K04771; EC 3.4.21.107]
* SS37A_04720: transporter [K07799]
* SS37A_13680: hypothetical protein [K07799]
* SS37A_04710: acriflavine resistance protein B [K07788]
* SS37A_13690: transport system membrane protein [K07788]
* SS37A_04700: acriflavine resistance protein B [K07789]
* mdtC (SS37A_13700): multidrug resistance protein MdtC [K07789]
* SS37A_30960: acriflavine resistance protein B [K07789]
* SS37A_30900: hypothetical protein [K07796]
* SS37A_30890: cation efflux system protein [K07798]
* SS37A_30880: cation efflux system protein [K07787]
* SS37A_05190: flagellin [K02406]
* SS37A_05200: flagellin [K02406]
* SS37A_05630: flagellar motor protein MotA [K02556]
* SS37A_30590: histidine kinase [K07646; EC 2.7.13.3]
* SS37A_30580: DNA-binding response regulator [K07667]
* kdpA (SS37A_30620): potassium-transporting ATPase potassium-binding subunit [K01546]
* kdpB (SS37A_30610): potassium-transporting ATPase ATP-binding subunit [K01547; EC 7.2.2.6]
* kdpC (SS37A_30600): potassium-transporting ATPase KdpC subunit [K01548]
* ctaA (SS37A_17390): heme A synthase [K02259; EC 1.17.99.9]
* dnaA (SS37A_27460): chromosomal replication initiator protein DnaA [K02313]
* SS37A_33410: histidine kinase [K14980; EC 2.7.13.3]
* SS37A_33400: DNA-binding response regulator [K14981]
* ddpX (SS37A_19180): D-alanyl-D-alanine dipeptidase [K08641; EC 3.4.13.22]
* citE (SS37A_01890): citrate lyase subunit beta [K01644; EC 4.1.3.34]
* SS37A_28320: hypothetical protein [K01644; EC 4.1.3.34]
* SS37A_00090: triphosphoribosyl-dephospho-CoA synthase [K05966; EC 2.4.2.52]
* SS37A_36740: DNA-binding response regulator [K08083]
* SS37A_26230: sensor histidine kinase [K07675; EC 2.7.13.3]
* SS37A_38100: sensor histidine kinase [K07675; EC 2.7.13.3]
* SS37A_31790: DNA-binding response regulator [K07689]
* ampC (SS37A_28460): beta-lactamase [K01467; EC 3.5.2.6]
* SS37A_12150: hypothetical protein [K02651]
* SS37A_13440: hypothetical protein [K02651]
* SS37A_13460: hypothetical protein [K02279]
* SS37A_13470: secretin [K02280]
* ctpF (SS37A_13490): pilus assembly protein [K02282]
* ctpG (SS37A_13500): pilus assembly protein [K02283; EC 7.4.2.8]
* SS37A_13510: pilus assembly protein [K12510]
* ctpI (SS37A_13520): type II secretion system protein [K12511]
* SS37A_25330: hypothetical protein [K27080]
* glnD (SS37A_12630): bifunctional uridylyltransferase/uridylyl-removing enzyme [K00990; EC 2.7.7.59]
* SS37A_29580: nitrogen regulatory protein P-II [K04751]
* ntrB (SS37A_19870): PAS domain-containing sensor histidine kinase [K07708; EC 2.7.13.3]
* ntrC (SS37A_19880): nitrogen regulation protein NR(I) [K07712]
* glnA (SS37A_29590): glutamine synthetase 1 [K01915; EC 6.3.1.2]
* ntrY (SS37A_19930): PAS domain-containing sensor histidine kinase [K13598; EC 2.7.13.3]
* ntrX (SS37A_19940): sigma-54-dependent Fis family transcriptional regulator [K13599]
* nifA (SS37A_23080): nif-specific regulatory protein [K02584]
* SS37A_07350: acetyl-CoA acetyltransferase [K00626; EC 2.3.1.9]
* SS37A_09220: acetyl-CoA acetyltransferase [K00626; EC 2.3.1.9]
* SS37A_12290: acetyl-CoA acetyltransferase [K00626; EC 2.3.1.9]
* SS37A_31290: acyl-CoA thiolase [K00626; EC 2.3.1.9]
* SS37A_11150: hypothetical protein [K08478]
* dctA3 (SS37A_13970): C4-dicarboxylate transport protein 3 [K11103]
* rpoN2 (SS37A_02520): RNA polymerase sigma-54 factor 2 [K03092]
* SS37A_14300: hydrogenase [K23548; EC 1.12.99.6]
* SS37A_14290: cytochrome-c3 hydrogenase [K23549; EC 1.12.99.6]
* hupA (SS37A_10950): uptake hydrogenase small subunit [K06282; EC 1.12.99.6]
* hupB (SS37A_10960): uptake hydrogenase large subunit [K06281; EC 1.12.99.6]
* hupC (SS37A_10970): putative Ni/Fe-hydrogenase B-type cytochrome subunit [K03620]
* cheR (SS37A_05550): chemotaxis protein methyltransferase [K00575; EC 2.1.1.80]
* cheR1 (SS37A_29170): chemotaxis protein methyltransferase [K00575; EC 2.1.1.80]
* SS37A_35830: hypothetical protein [K13924; EC 2.1.1.80, 3.1.1.61]
* SS37A_39890: hypothetical protein [K13924; EC 2.1.1.80, 3.1.1.61]
* SS37A_39970: protein-glutamate methylesterase [K13924; EC 2.1.1.80, 3.1.1.61]
* SS37A_00240: hypothetical protein [K03406]
* SS37A_05100: hypothetical protein [K03406]
* SS37A_05110: methyl-accepting chemotaxis protein [K03406]
* SS37A_12610: hypothetical protein [K03406]
* SS37A_20830: hypothetical protein [K03406]
* SS37A_21060: hypothetical protein [K03406]
* SS37A_23960: methyl-accepting chemotaxis protein [K03406]
* cheW (SS37A_05510): chemotaxis protein CheW [K03408]
* SS37A_29190: hypothetical protein [K03408]
* cheA (SS37A_05540): chemotaxis protein CheA [K03407; EC 2.7.13.3]
* SS37A_29200: hypothetical protein [K03407; EC 2.7.13.3]
* cheYI (SS37A_05530): response regulator [K03413]
* SS37A_05570: response regulator [K03413]
* cheY (SS37A_29180): response regulator [K03413]
* cheB_1 (SS37A_05560): chemotaxis response regulator protein-glutamate methylesterase of group 1 operon [K03412; EC 3.1.1.61, 3.5.1.44]
* cheB_2 (SS37A_12420): chemotaxis protein CheB [K03412; EC 3.1.1.61, 3.5.1.44]
* SS37A_35810: protein-glutamate methylesterase [K03412; EC 3.1.1.61, 3.5.1.44]
* SS37A_12710: signal transduction histidine kinase [K07716; EC 2.7.13.3]
* SS37A_30010: two-component sensor histidine kinase [K07716; EC 2.7.13.3]
* pleD (SS37A_11190): PleD family two-component system response regulator [K02488; EC 2.7.7.65]
* SS37A_12870: PAS domain-containing sensor histidine kinase [K11357; EC 2.7.13.3]
* SS37A_11200: response regulator [K11443]
* SS37A_15720: signal transduction histidine kinase [K13587; EC 2.7.13.3]
* SS37A_29210: histidine phosphotransferase [K13588]
* SS37A_29160: DNA-binding response regulator [K13584]
* SS37A_18300: response regulator [K13589]
* SS37A_17310: hypothetical protein [K14986; EC 2.7.13.3]
* SS37A_24790: hypothetical protein [K14986; EC 2.7.13.3]
* fixL (SS37A_30230): sensor protein FixL [K14986; EC 2.7.13.3]
* fixJ (SS37A_29620): DNA-binding response regulator [K14987]
* SS37A_30240: DNA-binding response regulator [K14987]
* SS37A_15380: transcriptional regulator [K10914]
* SS37A_22690: enoyl-CoA hydratase [K13816]
* SS37A_27410: ATPase [K15011; EC 2.7.13.3]
* regR (SS37A_27420): DNA-binding response regulator [K15012]
* petA (SS37A_15170): ubiquinol-cytochrome c reductase iron-sulfur subunit [K00411; EC 7.1.1.8]
* SS37A_15180: hypothetical protein [K00412]
* SS37A_15190: hypothetical protein [K00413]
* cycA (SS37A_20230): cytochrome c-550 [K08738]
* fixN (SS37A_28550): cytochrome c oxidase subunit 1 [K00404; EC 7.1.1.9]
* fixO (SS37A_28540): cytochrome c oxidase, cbb3-type subunit II [K00405]
* ccoQ (SS37A_28530): cytochrome-c oxidase [K00407]
* fixP (SS37A_28520): Cbb3-type cytochrome c oxidase subunit FixP [K00406]
* cydA_1 (SS37A_02910): cytochrome bd oxidase subunit I [K00425; EC 7.1.1.7]
* cydA_2 (SS37A_34280): cytochrome bd oxidase subunit I [K00425; EC 7.1.1.7]
* cioA (SS37A_37320): cyanide insensitive terminal oxidase [K00425; EC 7.1.1.7]
* cydB_1 (SS37A_02920): cytochrome D ubiquinol oxidase subunit II [K00426; EC 7.1.1.7]
* cydB_2 (SS37A_34290): cytochrome d ubiquinol oxidase subunit II [K00426; EC 7.1.1.7]
* cioB (SS37A_37310): cyanide insensitive terminal oxidase [K00426; EC 7.1.1.7]
* SS37A_03440: channel protein TolC [K12340]
* SS37A_18750: channel protein TolC [K12340]
* SS37A_25970: channel protein TolC [K12340]
* SS37A_37930: channel protein TolC [K12340]
* SS37A_06750: capsular polysaccharide biosynthesis protein [K01991]
* SS37A_24940: hypothetical protein [K01991]
* pssN (SS37A_31460): sugar ABC transporter substrate-binding protein [K01991]
* SS37A_24930: LPS biosynthesis protein [K16692; EC 2.7.10.3]
* SS37A_22340: hypothetical protein [K01179; EC 3.2.1.4]
* egl (SS37A_25910): cellulase [K01179; EC 3.2.1.4]
* fecR (SS37A_30970): iron dicitrate transporter FecR [K07165]
* SS37A_36200: sensor [K07165]
* SS37A_39680: sensor [K07165]
